Organism: Lawsonia intracellularis N343, genome GCF_000331715.1 (Thermodesulfobacteriota); 9 of 12 orthologous groups of one pathway present.

- ArgJ, Glutamate N-acetyltransferase (ornithine transacetylase) (COG1364; EC 2.3.1.1;EC 2.3.1.35): LAW_RS03915 (WP_011526797.1, 394 aa)
  L-glutamate + acetyl-CoA = N-acetyl-L-glutamate + CoA + H(+); N(2)-acetyl-L-ornithine + L-glutamate = N-acetyl-L-glutamate + L-ornithine
- ArgB, N-acetylglutamate kinase (COG0548; EC 2.7.2.8): LAW_RS01845 (WP_011526418.1, 296 aa)
  N-acetyl-L-glutamate + ATP = N-acetyl-L-glutamyl 5-phosphate + ADP
- ArgC, N-acetyl-gamma-glutamylphosphate reductase (COG0002; EC 1.2.1.38): LAW_RS00550 (WP_011526182.1, 353 aa)
  N-acetyl-L-glutamate 5-semialdehyde + phosphate + NADP(+) = N-acetyl-L-glutamyl 5-phosphate + NADPH + H(+)
- ArgD, Acetylornithine aminotransferase (COG4992; EC 2.6.1.11;EC 2.6.1.17): LAW_RS00490 (WP_015353667.1, 403 aa)
  N(2)-acetyl-L-ornithine + 2-oxoglutarate = N-acetyl-L-glutamate 5-semialdehyde + L-glutamate; N-succinyl-(2S,6S)-2,6-diaminopimelate + 2-oxoglutarate = (S)-2-succinylamino-6-oxoheptanedioate + L-glutamate
- CarA, Carbamoylphosphate synthase small subunit (COG0505; EC 6.3.5.5): LAW_RS05415 (WP_011527073.1, 376 aa)
  hydrogencarbonate + L-glutamine + 2 ATP + H2O = carbamoyl phosphate + L-glutamate + 2 ADP + phosphate + 2 H(+)
- CarB, Carbamoylphosphate synthase large subunit (COG0458; EC 6.3.5.5): LAW_RS05135 (WP_011527022.1, 1076 aa), LAW_RS06730 (WP_011527312.1, 355 aa)
  hydrogencarbonate + L-glutamine + 2 ATP + H2O = carbamoyl phosphate + L-glutamate + 2 ADP + phosphate + 2 H(+)
- ArgF, Ornithine carbamoyltransferase (COG0078; EC 2.1.3.3): LAW_RS06085 (WP_011527196.1, 300 aa)
  carbamoyl phosphate + L-ornithine = L-citrulline + phosphate + H(+)
- ArgG, Argininosuccinate synthase (COG0137; EC 6.3.4.5): LAW_RS03595 (WP_011526739.1, 397 aa)
  L-citrulline + L-aspartate + ATP = 2-(N(omega)-L-arginino)succinate + AMP + diphosphate + H(+)
- ArgH, Argininosuccinate lyase (COG0165; EC 4.3.2.1): LAW_RS03600 (WP_011526740.1, 460 aa)
  2-(N(omega)-L-arginino)succinate = fumarate + L-arginine
Not found in this genome: ArgA (COG1246), ArgD (COG0160), ArgE (COG0624)

Pathway or system: Arginine biosynthesis.
